Organism: Gracilibacillus kekensis. Proteins placed by automatic annotation (unreviewed entries).

Sub-pathway: UMP from uracil
Step 1 of 1: uracil phosphoribosyltransferase (EC 2.4.2.9). Genes: upp (SAMN05216179_0634, A0A1M7KAR7)
  UMP + diphosphate = 5-phospho-alpha-D-ribose 1-diphosphate + uracil [RHEA:13017]

Sub-pathway: UMP from uridine
Step 1 of 1: uridine/cytidine kinase (EC 2.7.1.48). Genes: udk (SAMN05216179_1880, A0A1M7P141)
  uridine + ATP = UMP + ADP + H(+) [RHEA:16825]
  cytidine + ATP = CMP + ADP + H(+) [RHEA:24674]

Pathway: UMP biosynthesis via salvage pathway (pyrimidine metabolism) in Gracilibacillus kekensis.
